Pyridoxal 5'-phosphate biosynthesis in Micromonospora chersina

Class: Cofactor biosynthesis. Proteins placed by automatic annotation (unreviewed entries).

Member: pyridoxal 5'-phosphate synthase (glutamine hydrolyzing) (EC 4.3.3.6). Genes: pdxS (GA0070603_1786, A0A1C6UKD6)
  aldehydo-D-ribose 5-phosphate + D-glyceraldehyde 3-phosphate + L-glutamine = pyridoxal 5'-phosphate + L-glutamate + phosphate + 3 H2O + H(+) [RHEA:31507]
Member: pyridoxal 5'-phosphate synthase (glutamine hydrolyzing) (EC 4.3.3.6); glutaminase (EC 3.5.1.2). Genes: pdxT (GA0070603_1785, A0A1C6UJU2)
  aldehydo-D-ribose 5-phosphate + D-glyceraldehyde 3-phosphate + L-glutamine = pyridoxal 5'-phosphate + L-glutamate + phosphate + 3 H2O + H(+) [RHEA:31507]
  L-glutamine + H2O = L-glutamate + NH4(+) [RHEA:15889]
